FAD biosynthesis in Sphingomonas panacis

Class: Cofactor biosynthesis. Proteins placed by automatic annotation (unreviewed entries).

Sub-pathway: FAD from FMN
Step 1 of 1: FAD synthase (EC 2.7.7.2); riboflavin kinase (EC 2.7.1.26). Genes: AWL63_11190 (A0A1B3ZAK4)
  FMN + ATP + H(+) = FAD + diphosphate [RHEA:17237]
  riboflavin + ATP = FMN + ADP + H(+) [RHEA:14357]
